One subsystem of Minicystis-rosea (paromita98/RECONSTRUCTION-OF-GENOME-SCALE-METABOLIC-MODEL), a genome-scale metabolic model of Minicystis rosea: 10 reactions and 7 genes.

1. ATP:NAD+ 2'-phosphotransferase, EC 2.7.1.23
   ATP + NAD → H+ + ADP + NADP  (cytosol)
   KEGG R00104; MetaNetX MNXR101882

2. ATP:NADH 2'-phosphotransferase, EC 2.7.1.86, 2.7.1.96
   ATP + NADH → H+ + ADP + NADPH  (cytosol)
   Genes: NZ_CP016211_1_10196309_10197196 or NZ_CP016211_1_6526082_6526954
   KEGG R00105; MetaNetX MNXR106390

3. quinone reductase, EC 1.6.5.2
   H+ + NADH + Menaquinone 7 → NAD + mql7  (cytosol)

4. NADH:ubiquinone oxidoreductase, EC 1.6.5.9
   H+ + NADH + Q → NAD + QH2  (cytosol)
   Genes: (NZ_CP016211_1_10137643_10136294 or NZ_CP016211_1_5599999_5598677) and NZ_CP016211_1_11924493_11925500 and NZ_CP016211_1_5598311_5597118 and NZ_CP016211_1_5605064_5603817

5. quinone reductase, EC 1.6.5.2
   H+ + NADH + 2-Demethylmenaquinone 8 → NAD + 2-Demethylmenaquinol 8  (cytosol)

6. NAD kinase (GTP), EC 2.7.1.23
   NAD + GTP → H+ + NADP + GDP  (cytosol)

7. NAD kinase (dATP), EC 2.7.1.23
   NAD + dATP → H+ + NADP + dADP  (cytosol)

8. NAD kinase (dGTP), EC 2.7.1.23
   NAD + dGTP → H+ + NADP + dGDP  (cytosol)

9. NAD kinase (dCTP), EC 2.7.1.23
   NAD + dCTP → H+ + NADP + dCDP  (cytosol)

10. NAD kinase (dTTP), EC 2.7.1.23
   NAD + TTP → H+ + NADP + dTDP  (cytosol)

Genes: NZ_CP016211_1_10196309_10197196, NZ_CP016211_1_6526082_6526954, NZ_CP016211_1_10137643_10136294, NZ_CP016211_1_5599999_5598677, NZ_CP016211_1_11924493_11925500, NZ_CP016211_1_5598311_5597118, NZ_CP016211_1_5605064_5603817

Subsystem: NAD(P)/NADPH interconversion